IMP biosynthesis via de novo pathway in Halorubrum saccharovorum

Class: Purine metabolism. Proteins placed by automatic annotation (unreviewed entries).

Sub-pathway: 5-amino-1-(5-phospho-D-ribosyl)imidazole from N(2)-formyl-N(1)-(5-phospho-D-ribosyl)glycinamide
Step 1 of 2: phosphoribosylformylglycinamidine synthase (EC 6.3.5.3). Genes: purS (FK85_08015, A0A081EXD4)
  N(2)-formyl-N(1)-(5-phospho-beta-D-ribosyl)glycinamide + L-glutamine + ATP + H2O = 2-formamido-N(1)-(5-O-phospho-beta-D-ribosyl)acetamidine + L-glutamate + ADP + phosphate + H(+) [RHEA:17129]
Step 1 of 2: phosphoribosylformylglycinamidine synthase (EC 6.3.5.3); glutaminase (EC 3.5.1.2). Genes: purQ (FK85_08010, A0A081EXD3)
  N(2)-formyl-N(1)-(5-phospho-beta-D-ribosyl)glycinamide + L-glutamine + ATP + H2O = 2-formamido-N(1)-(5-O-phospho-beta-D-ribosyl)acetamidine + L-glutamate + ADP + phosphate + H(+) [RHEA:17129]
  L-glutamine + H2O = L-glutamate + NH4(+) [RHEA:15889]
Step 2 of 2: phosphoribosylformylglycinamidine cyclo-ligase (EC 6.3.3.1). Genes: purM (FK85_28180, A0A0F8AUY7)
  2-formamido-N(1)-(5-O-phospho-beta-D-ribosyl)acetamidine + ATP = 5-amino-1-(5-phospho-beta-D-ribosyl)imidazole + ADP + phosphate + H(+) [RHEA:23032]

Sub-pathway: 5-amino-1-(5-phospho-D-ribosyl)imidazole-4-carboxylate from 5-amino-1-(5-phospho-D-ribosyl)imidazole (N5-CAIR route)
Step 1 of 2: 5-(carboxyamino)imidazole ribonucleotide synthase (EC 6.3.4.18). Genes: purK (FK85_06075, A0A081EUN3)
  5-amino-1-(5-phospho-beta-D-ribosyl)imidazole + hydrogencarbonate + ATP = 5-carboxyamino-1-(5-phospho-D-ribosyl)imidazole + ADP + phosphate + 2 H(+) [RHEA:19317]
Step 2 of 2: 5-(carboxyamino)imidazole ribonucleotide mutase (EC 5.4.99.18). Genes: purE (FK85_02200, A0A081EVK2)
  5-carboxyamino-1-(5-phospho-D-ribosyl)imidazole + H(+) = 5-amino-1-(5-phospho-D-ribosyl)imidazole-4-carboxylate [RHEA:13193]

Sub-pathway: 5-amino-1-(5-phospho-D-ribosyl)imidazole-4-carboxamide from 5-amino-1-(5-phospho-D-ribosyl)imidazole-4-carboxylate
Step 1 of 2: phosphoribosylaminoimidazolesuccinocarboxamide synthase (EC 6.3.2.6). Genes: purC (FK85_30210, A0A0F8AXF2)
  5-amino-1-(5-phospho-D-ribosyl)imidazole-4-carboxylate + L-aspartate + ATP = (2S)-2-[5-amino-1-(5-phospho-beta-D-ribosyl)imidazole-4-carboxamido]succinate + ADP + phosphate + 2 H(+) [RHEA:22628]

Sub-pathway: IMP from 5-formamido-1-(5-phospho-D-ribosyl)imidazole-4-carboxamide
Step 1 of 1: IMP cyclohydrolase (EC 3.5.4.10). Genes: purO (FK85_25785, A0A0F8AYD0)
  IMP + H2O = 5-formamido-1-(5-phospho-D-ribosyl)imidazole-4-carboxamide [RHEA:18445]

Sub-pathway: N(1)-(5-phospho-D-ribosyl)glycinamide from 5-phospho-alpha-D-ribose 1-diphosphate
Step 1 of 2: amidophosphoribosyltransferase (EC 2.4.2.14). Genes: purF (FK85_12890, A0A081EX47)
  5-phospho-beta-D-ribosylamine + L-glutamate + diphosphate = 5-phospho-alpha-D-ribose 1-diphosphate + L-glutamine + H2O [RHEA:14905]
Step 2 of 2: phosphoribosylamine--glycine ligase (EC 6.3.4.13). Genes: purD (FK85_29685, A0A0F8AXI6)
  5-phospho-beta-D-ribosylamine + glycine + ATP = N(1)-(5-phospho-beta-D-ribosyl)glycinamide + ADP + phosphate + H(+) [RHEA:17453]

Not placed at a step:
Other members. Genes: FK85_06585 (A0A081EUI1)
